# Propanoate metabolism - Methyloradius palustris
KEGG pathway mpau00640
Organism: Methyloradius palustris (Prokaryotes > Bacteria > Betaproteobacteria > Methyloradius)
Projected from a reference pathway through KEGG orthologs, so not all of it need apply to this organism.
Class: Metabolism > Carbohydrate metabolism

## Reactions
* 3-Oxopropanoate => Acetyl-CoA. 3-Oxopropanoate + CoA + NAD+ <=> Acetyl-CoA + CO2 + NADH + H+ (R00705, EC 1.2.1.18, 1.2.1.27). Catalysed by malonate-semialdehyde dehydrogenase (acetylating) / methylmalonate-semialdehyde dehydrogenase: mmsA (ZMTM_12510).
* 3-Oxopropanoate => Acetyl-CoA. 3-Oxopropanoate + CoA + NADP+ <=> Acetyl-CoA + CO2 + NADPH + H+ (R00706, EC 1.2.1.18). Catalysed by malonate-semialdehyde dehydrogenase (acetylating) / methylmalonate-semialdehyde dehydrogenase: mmsA.
* (Z)-But-2-ene-1,2,3-tricarboxylate <=> (2S,3R)-3-Hydroxybutane-1,2,3-tricarboxylate. (2S,3R)-3-Hydroxybutane-1,2,3-tricarboxylate <=> (Z)-But-2-ene-1,2,3-tricarboxylate + H2O (R04425, EC 4.2.1.99). Catalysed by aconitate hydratase 2 / 2-methylisocitrate dehydratase: ZMTM_09190.
* Propanoyl-CoA <=> Propionyladenylate. Propionyladenylate + CoA <=> AMP + Propanoyl-CoA (R00926, EC 6.2.1.1). Catalysed by acetyl-CoA synthetase: acsA (ZMTM_11170).
* Propionyladenylate <=> Propanoate. ATP + Propanoate <=> Diphosphate + Propionyladenylate (R01354, EC 6.2.1.1). Catalysed by acetyl-CoA synthetase: acsA.
* Enzyme N6-(dihydrolipoyl)lysine => Enzyme N6-(lipoyl)lysine. Enzyme N6-(dihydrolipoyl)lysine + NAD+ <=> Enzyme N6-(lipoyl)lysine + NADH + H+ (R07618, EC 1.8.1.4). Catalysed by dihydrolipoyl dehydrogenase: lpdA (ZMTM_19500).
* Propanoate <=> Propanoyl phosphate. ATP + Propanoate <=> ADP + Propanoyl phosphate (R01353, EC 2.7.2.1). Catalysed by acetate kinase: ackA (ZMTM_09480).
* 3-Oxopropanoate <=> beta-Alanine. L-Alanine + 3-Oxopropanoate <=> Pyruvate + beta-Alanine (R00907, EC 2.6.1.18). Catalysed by beta-alanine--pyruvate transaminase: ZMTM_12520.
* beta-Alanine <=> 3-Oxopropanoate. beta-Alanine + 2-Oxoglutarate <=> 3-Oxopropanoate + L-Glutamate (R00908, EC 2.6.1.19). Catalysed by 4-aminobutyrate aminotransferase: puuE (ZMTM_12880); 4-aminobutyrate aminotransferase / (S)-3-amino-2-methylpropionate transaminase / 5-aminovalerate transaminase: ZMTM_23860.
* Acetyl-CoA => Malonyl-CoA. ATP + Acetyl-CoA + HCO3- <=> ADP + Orthophosphate + Malonyl-CoA (R00742, EC 6.4.1.2). Catalysed by acetyl-CoA carboxylase, biotin carboxylase subunit: accC (ZMTM_00310); acetyl-CoA carboxylase carboxyl transferase subunit alpha: accA (ZMTM_15730); acetyl-CoA carboxylase carboxyl transferase subunit beta: accD (ZMTM_11440); acetyl-CoA carboxylase biotin carboxyl carrier protein: ZMTM_00320.
* (S)-Methylmalonate semialdehyde => Propanoyl-CoA. (S)-Methylmalonate semialdehyde + CoA + NAD+ <=> Propanoyl-CoA + CO2 + NADH + H+ (R00935, EC 1.2.1.27). Catalysed by malonate-semialdehyde dehydrogenase (acetylating) / methylmalonate-semialdehyde dehydrogenase: mmsA.
* Succinate <=> Succinyl-CoA. ATP + Succinate + CoA <=> ADP + Orthophosphate + Succinyl-CoA (R00405, EC 6.2.1.5). Catalysed by succinyl-CoA synthetase alpha subunit: sucD (ZMTM_18190); succinyl-CoA synthetase beta subunit: sucC (ZMTM_18200).

## Compounds on the reference map, across all species
Acetyl-CoA; Succinate; Thiamin diphosphate; Malonyl-CoA; Succinyl-CoA; beta-Alanine; Propanoyl-CoA; 2-Oxobutanoate; Glycerone phosphate; Propanoate; (S)-Lactate; 3-Oxopropanoate; (S)-Lactaldehyde; Propanal; Acrylic acid; Methylglyoxal; Propane-1,2-diol; (S)-Methylmalonyl-CoA; Propynoate; Lactoyl-CoA; Propenoyl-CoA; 3-Hydroxypropanoate; (R)-Methylmalonyl-CoA; Methylmalonate; 2-Methylcitrate; beta-Alanyl-CoA; Propanoyl phosphate; (Z)-But-2-ene-1,2,3-tricarboxylate; (2S,3R)-3-Hydroxybutane-1,2,3-tricarboxylate; Hydroxyacetone; 3-Hydroxypropionyl-CoA; Propane-1-ol; Propionyladenylate; 2-Hydroxybutanoic acid; 3-Oxopropionyl-CoA; (S)-Methylmalonate semialdehyde; Enzyme N6-(lipoyl)lysine; Enzyme N6-(dihydrolipoyl)lysine; 2-(alpha-Hydroxypropyl)thiamine diphosphate; Enzyme N6-(S-propyldihydrolipoyl)lysine; 2-Methyl-trans-aconitate

## Related pathways
* Glycolysis / Gluconeogenesis; Citrate cycle (TCA cycle); Glycine, serine and threonine metabolism; Cysteine and methionine metabolism; Valine, leucine and isoleucine degradation; beta-Alanine metabolism; Pyruvate metabolism; C5-Branched dibasic acid metabolism; Pantothenate and CoA biosynthesis
